Organism: Roseovarius litoreus. Proteins placed by automatic annotation (unreviewed entries).

Sub-pathway: glutathione from L-cysteine and L-glutamate
Step 2 of 2: glutathione synthase (EC 6.3.2.3). Genes: gshB (SAMN05443432_101368, A0A1M7AAU9)
  gamma-L-glutamyl-L-cysteine + glycine + ATP = glutathione + ADP + phosphate + H(+) [RHEA:13557]

Pathway: glutathione biosynthesis (sulfur metabolism) in Roseovarius litoreus.
